Glycine, serine and threonine metabolism - Caloenas nicobarica (Nicobar pigeon)
KEGG pathway cnic00260
Organism: Caloenas nicobarica (Nicobar pigeon) (Eukaryotes > Animals > Birds > other Neoaves)
Projected from a reference pathway through KEGG orthologs, so not all of it need apply to this organism.
Only part of this genome's gene assignments is listed here.
Class: Metabolism > Amino acid metabolism

Serine biosynthesis, glycerate-3P => serine (module M00020, complete in this genome):
1) 3-Phospho-D-glycerate <=> 3-Phosphonooxypyruvate. 3-Phospho-D-glycerate + NAD+ <=> 3-Phosphonooxypyruvate + NADH + H+ (R01513, EC 1.1.1.95). Catalysed by D-3-phosphoglycerate dehydrogenase / 2-oxoglutarate reductase: PHGDH (135996871).
2) 3-Phosphonooxypyruvate <=> O-Phospho-L-serine. O-Phospho-L-serine + 2-Oxoglutarate <=> 3-Phosphonooxypyruvate + L-Glutamate (R04173, EC 2.6.1.52). Catalysed by phosphoserine aminotransferase: PSAT1 (136001797).
3) O-Phospho-L-serine => L-Serine. O-Phospho-L-serine + H2O <=> L-Serine + Orthophosphate (R00582, EC 3.1.3.3). Catalysed by phosphoserine phosphatase: PSPH (135995553).

Betaine biosynthesis, choline => betaine (module M00555, complete in this genome):
1) Choline => Betaine aldehyde. Choline + Acceptor <=> Betaine aldehyde + Reduced acceptor (R01025, EC 1.1.99.1). Catalysed by choline dehydrogenase: CHDH (135993119).
2) Betaine aldehyde => Betaine. Betaine aldehyde + NAD+ + H2O <=> Betaine + NADH + 2 H+ (R02565, EC 1.2.1.8). Catalysed by aldehyde dehydrogenase family 7 member A1: ALDH7A1 (136001938). Alternatively: Betaine aldehyde + NADP+ + H2O <=> Betaine + NADPH + 2 H+ (R02566, EC 1.2.1.8). Catalysed by aldehyde dehydrogenase family 7 member A1: ALDH7A1.

Glycine cleavage system (module M00621, complete in this genome):
1) Glycine + Lipoylprotein <=> [Protein]-S8-aminomethyldihydrolipoyllysine + CO2 (R03425, EC 1.4.4.2). Catalysed by glycine cleavage system P protein (glycine dehydrogenase): GLDC (136002297).
2) [Protein]-S8-aminomethyldihydrolipoyllysine + Tetrahydrofolate <=> Dihydrolipoylprotein + 5,10-Methylenetetrahydrofolate + Ammonia (R04125, EC 2.1.2.10). Catalysed by glycine cleavage system T protein (aminomethyltransferase): AMT (135993050).
3) Dihydrolipoylprotein => Lipoylprotein. Dihydrolipoylprotein + NAD+ <=> Lipoylprotein + NADH + H+ (R03815, EC 1.8.1.4). Catalysed by dihydrolipoyl dehydrogenase: DLD (135997432).
4) From the substrate of step 2: Glycine + Tetrahydrofolate => Ammonia + 5,10-Methylenetetrahydrofolate. Glycine + Tetrahydrofolate + NAD+ <=> 5,10-Methylenetetrahydrofolate + Ammonia + CO2 + NADH + H+ (R01221, EC 1.4.1.27). Catalysed by glycine cleavage system P protein (glycine dehydrogenase): GLDC; dihydrolipoyl dehydrogenase: DLD; glycine cleavage system T protein (aminomethyltransferase): AMT; glycine cleavage system H protein: GCSH (135992099).

Betaine metabolism, animals, betaine => glycine (module M00974, complete in this genome):
1) Betaine => N,N-Dimethylglycine. Betaine + L-Homocysteine <=> N,N-Dimethylglycine + L-Methionine (R02821, EC 2.1.1.5). Catalysed by betaine-homocysteine S-methyltransferase: 136001492.
2) N,N-Dimethylglycine => Sarcosine. N,N-Dimethylglycine + Tetrahydrofolate + Electron-transferring flavoprotein <=> Sarcosine + 5,10-Methylenetetrahydrofolate + Reduced electron-transferring flavoprotein (R01565, EC 1.5.8.4). Catalysed by dimethylglycine dehydrogenase: DMGDH (136001491).
3) Sarcosine => Glycine. Sarcosine + Tetrahydrofolate + Electron-transferring flavoprotein <=> Glycine + 5,10-Methylenetetrahydrofolate + Reduced electron-transferring flavoprotein (R00611, EC 1.5.8.3). Catalysed by sarcosine dehydrogenase: SARDH (135996446).

Creatine pathway (module M00047, complete in this genome):
1) L-Arginine => Guanidinoacetate. L-Arginine + Glycine <=> L-Ornithine + Guanidinoacetate (R00565, EC 2.1.4.1). Catalysed by glycine amidinotransferase: GATM (135992419).
2) Guanidinoacetate => Creatine. S-Adenosyl-L-methionine + Guanidinoacetate <=> S-Adenosyl-L-homocysteine + Creatine (R01883, EC 2.1.1.2). Catalysed by guanidinoacetate N-methyltransferase: GAMT (135999118).
3) Creatine => Phosphocreatine. ATP + Creatine <=> ADP + Phosphocreatine (R01881, EC 2.7.3.2). Catalysed by creatine kinase: CKB (135989643), CKMT1A (135992512), CKMT2 (136002560); creatine kinase M-type: CKM (136001139).
4) Phosphocreatine => Creatinine. Phosphocreatine <=> Creatinine + Orthophosphate (R07420). Non-enzymatic.

Betaine degradation, bacteria, betaine => pyruvate (module M00975, partly present):
1) Betaine => N,N-Dimethylglycine. Reaction R13016.
2) N,N-Dimethylglycine => Sarcosine. Reaction R01565 (DMGDH), as in step 2 of module M00974.
3) Sarcosine => Glycine. Sarcosine + H2O + Oxygen <=> Glycine + Formaldehyde + Hydrogen peroxide (R00610, EC 1.5.3.1). Catalysed by sarcosine oxidase / L-pipecolate oxidase: PIPOX (135995864).
4) Glycine <=> L-Serine. 5,10-Methylenetetrahydrofolate + Glycine + H2O <=> Tetrahydrofolate + L-Serine (R00945, EC 2.1.2.1). Catalysed by glycine hydroxymethyltransferase: SHMT1 (135994514), SHMT2 (136000564).
5) L-Serine => Pyruvate. L-Serine <=> Pyruvate + Ammonia (R00220, EC 4.3.1.17, 4.3.1.19). Catalysed by threonine dehydratase: 135990657; L-serine/L-threonine ammonia-lyase: SDSL (135995291).

Further reactions:
- L-Cystathionine <=> L-Cysteine. L-Cystathionine + H2O <=> L-Cysteine + Ammonia + 2-Oxobutanoate (R01001, EC 4.4.1.1). Catalysed by cystathionine gamma-lyase: CTH (136001747).
- L-Threonine <=> Glycine. L-Threonine <=> Glycine + Acetaldehyde (R00751, EC 4.1.2.48). Catalysed by threonine aldolase: 135995907.
- Glycine => Glyoxylate. Glycine + H2O + Oxygen <=> Glyoxylate + Ammonia + Hydrogen peroxide (R00366, EC 1.4.3.3). Catalysed by D-amino-acid oxidase: DAO (135995309).
- Glycine <=> Sarcosine. S-Adenosyl-L-methionine + Glycine <=> S-Adenosyl-L-homocysteine + Sarcosine (R00367, EC 2.1.1.20). Catalysed by glycine N-methyltransferase: GNMT (135986872).
- Glycine <=> L-2-Amino-3-oxobutanoic acid. Acetyl-CoA + Glycine <=> CoA + L-2-Amino-3-oxobutanoic acid (R00371, EC 2.3.1.29). Catalysed by glycine C-acetyltransferase: GCAT (135993959).
- Aminoacetone => Methylglyoxal. Aminoacetone + H2O + Oxygen <=> Methylglyoxal + Ammonia + Hydrogen peroxide (R02529, EC 1.4.3.21). Catalysed by primary-amine oxidase: 135998020.
- Glycine <=> Glyoxylate. Glycine + 2-Oxoglutarate <=> Glyoxylate + L-Glutamate (R00372, EC 2.6.1.44). Catalysed by alanine-glyoxylate transaminase / (R)-3-amino-2-methylpropionate-pyruvate transaminase: AGXT2 (136001448); alanine-glyoxylate transaminase / serine-glyoxylate transaminase / serine-pyruvate transaminase: AGXT (135991247).
- Glycine => 5-Aminolevulinate. Succinyl-CoA + Glycine <=> 5-Aminolevulinate + CoA + CO2 (R00830, EC 2.3.1.37). Catalysed by 5-aminolevulinate synthase: ALAS1 (135993151).
- Glycine <=> L-Allothreonine. L-Allothreonine <=> Glycine + Acetaldehyde (R06171, EC 4.1.2.48). Catalysed by threonine aldolase: 135995907.
- L-Threonine => 2-Oxobutanoate. L-Threonine <=> 2-Oxobutanoate + Ammonia (R00996, EC 4.3.1.19). Catalysed by threonine dehydratase: 135990657; L-serine/L-threonine ammonia-lyase: SDSL.
- L-Threonine => L-2-Amino-3-oxobutanoic acid. L-Threonine + NAD+ <=> L-2-Amino-3-oxobutanoic acid + NADH + H+ (R01465, EC 1.1.1.103). Catalysed by threonine 3-dehydrogenase: 135987576.
- L-Serine <=> Hydroxypyruvate. L-Serine + Pyruvate <=> Hydroxypyruvate + L-Alanine (R00585, EC 2.6.1.51). Catalysed by alanine-glyoxylate transaminase / serine-glyoxylate transaminase / serine-pyruvate transaminase: AGXT.
- L-Serine <=> Glycine. L-Serine + Glyoxylate <=> Hydroxypyruvate + Glycine (R00588, EC 2.6.1.45). Catalysed by alanine-glyoxylate transaminase / serine-glyoxylate transaminase / serine-pyruvate transaminase: AGXT.
- L-Serine <=> D-Serine (R00589, EC 5.1.1.18). Catalysed by serine racemase: SRR (135995749).
- D-Serine <=> Pyruvate. D-Serine <=> Pyruvate + Ammonia (R00221, EC 4.3.1.18). Catalysed by D-serine ammonia-lyase: 135986348.
- D-Glycerate <=> Hydroxypyruvate. D-Glycerate + NAD+ <=> Hydroxypyruvate + NADH + H+ (R01388, EC 1.1.1.81). Catalysed by glyoxylate/hydroxypyruvate reductase: GRHPR (136001899).
- D-Glycerate <=> Hydroxypyruvate. D-Glycerate + NADP+ <=> Hydroxypyruvate + NADPH + H+ (R01392, EC 1.1.1.79, 1.1.1.81). Catalysed by glyoxylate/hydroxypyruvate reductase: GRHPR.
- D-Glycerate => 2-Phospho-D-glycerate. D-Glycerate + ATP <=> 2-Phospho-D-glycerate + ADP (R08572, EC 2.7.1.165). Catalysed by glycerate 2-kinase: GLYCTK (135992989).
- 2-Phospho-D-glycerate <=> 3-Phospho-D-glycerate (R01518, EC 5.4.2.11). Catalysed by 2,3-bisphosphoglycerate-dependent phosphoglycerate mutase: PGAM1 (135990773); bisphosphoglycerate/phosphoglycerate mutase: BPGM (135984565).

Modules complete in this genome:
- Serine biosynthesis, glycerate-3P => serine (M00020)
- Creatine pathway (M00047)
- Betaine biosynthesis, choline => betaine (M00555)
- Glycine cleavage system (M00621)
- Betaine metabolism, animals, betaine => glycine (M00974)
